Pathway: Benzoate degradation - Gimesia benthica
KEGG pathway gim00362
Organism: Gimesia benthica (Prokaryotes > Bacteria > Planctomycetota > Gimesia)
Genes are placed on KEGG's reference pathway by orthology. The organism may not use every step.
Class: Metabolism > Xenobiotics biodegradation and metabolism

[Reactions]
- 3,4-Dihydroxybenzoate => 3-Carboxy-cis,cis-muconate. 3,4-Dihydroxybenzoate + Oxygen <=> 3-Carboxy-cis,cis-muconate (R01631, EC 1.13.11.3). Catalysed by protocatechuate 3,4-dioxygenase, beta subunit: F1728_23810.
- Parapyruvate => Pyruvate. Parapyruvate <=> 2 Pyruvate (R00008, EC 4.1.3.17). Catalysed by 4-hydroxy-4-methyl-2-oxoglutarate aldolase: F1728_20760.
- Acetoacetyl-CoA => Acetyl-CoA. 2 Acetyl-CoA <=> CoA + Acetoacetyl-CoA (R00238, EC 2.3.1.9). Catalysed by acetyl-CoA C-acetyltransferase: F1728_28130.
- 4-Carboxy-4-hydroxy-2-oxoadipate <=> Oxaloacetate + Pyruvate (R00350, EC 4.1.3.17). Catalysed by 4-hydroxy-4-methyl-2-oxoglutarate aldolase: F1728_20760.
